A KEGG organism pathway
Organism: Corvus cornix (hooded crow) (Eukaryotes > Animals > Birds > Passeriformes)
The steps and any description are KEGG's general ones. This genome's genes are matched to them by orthology.

[Interactions and regulation (reference wiring, genes placed by orthology)]
* GNAS activates ADCY1 group (ADCY1, ADCY2, ADCY5, ADCY7, ADCY8, ADCY9).
* WNT2B group (WNT2B, WNT2, WNT3A, WNT3, WNT4, WNT5B, WNT5A, WNT6, WNT7A, WNT7B, WNT8B, WNT9A, WNT9B, WNT10A, WNT11, WNT16, 104691341 [WNT11]) activates FZD2 group (FZD2, FZD3, FZD4, FZD8, FZD5, FZD6, FZD1, FZD7, FZD10, FZD9) by phosphorylation.
* FZD2 group activates GNAO1/104691989 [GNAQ] by phosphorylation.
* GNAO1/104691989 [GNAQ] activates DVL3/DVL1 by phosphorylation.
* DVL3/DVL1 inhibits GSK3B.
* GSK3B inhibits CTNNB1 by phosphorylation.
* CTNNB1 activates TCF7 group (TCF7, TCF7L1, TCF7L2, LEF1).
* TCF7 group induces expression of MITF.
* PRKACB activates the complex of CREBBP/EP300 + CREB1 group (CREB1, CREB3L2, CREB3L1, CREB3L3, CREB3) by phosphorylation.
* The complex of CREBBP/EP300 + CREB1 group induces expression of MITF.
* KITLG activates KIT.
* KIT activates HRAS/KRAS/NRAS.
* HRAS/KRAS/NRAS activates RAF1.
* RAF1 activates MAP2K1/MAP2K2 by phosphorylation.
* MAP2K1/MAP2K2 activates MAPK1 by phosphorylation.
* MAPK1 activates MITF by phosphorylation.
* MITF induces expression of TYR, TYRP1 and DCT.
* EDN1 activates EDNRB/104691702 [EDNRB].
* EDNRB/104691702 [EDNRB] activates GNAO1 group (GNAO1, GNAI2, GNAI1, GNAI3).
* GNAO1 group activates PLCB4/PLCB2/PLCB1.
* PLCB4/PLCB2/PLCB1 is linked to CALM1 group (CALM1, CALM2, CALML4, 104695950 [CALM]) via Calcium cation.
* PLCB4/PLCB2/PLCB1 is linked to PRKCA/PRKCB via Diacylglycerol.
* CALM1 group activates CAMK2A group (CAMK2A, CAMK2D, CAMK2B, CAMK2G).
* PRKCA/PRKCB acts indirectly on PRKACB.
* PRKCB activates TYR by phosphorylation.

[Genes]
* ASIP (104683777): agouti-signaling protein isoform X2 [K08725]
* GNAS (104687623): LOW QUALITY PROTEIN: guanine nucleotide-binding protein G(s) subunit alpha [K04632]
* ADCY1 (104689252): adenylate cyclase type 1 isoform X1 [K08041; EC 4.6.1.1]
* ADCY2 (104685925): adenylate cyclase type 2 isoform X1 [K08042; EC 4.6.1.1]
* ADCY5 (104694019): adenylate cyclase type 5 [K08045; EC 4.6.1.1]
* ADCY7 (104687454): adenylate cyclase type 7 isoform X1 [K08047; EC 4.6.1.1]
* ADCY8 (104692638): adenylate cyclase type 8 [K08048; EC 4.6.1.1]
* ADCY9 (104684954): adenylate cyclase type 9 isoform X1 [K08049; EC 4.6.1.1]
* PRKACB (104695299): cAMP-dependent protein kinase catalytic subunit beta isoform X1 [K04345; EC 2.7.11.11]
* CREB1 (104693796): cyclic AMP-responsive element-binding protein 1 isoform X1 [K05870]
* CREB3L2 (104696487): cyclic AMP-responsive element-binding protein 3-like protein 2 isoform X1 [K09048]
* CREB3L1 (104698184): cyclic AMP-responsive element-binding protein 3-like protein 1 isoform X1 [K09048]
* CREB3L3 (104697409): cyclic AMP-responsive element-binding protein 3-like protein 3 isoform X1 [K09048]
* CREB3 (104686582): cyclic AMP-responsive element-binding protein 3 [K09048]
* CREBBP (104684955): CREB-binding protein isoform X1 [K04498; EC 2.3.1.48]
* EP300 (104696533): histone acetyltransferase p300 [K04498; EC 2.3.1.48]
* MITF (104683366): LOW QUALITY PROTEIN: microphthalmia-associated transcription factor [K09455]
* WNT2B (104692318): LOW QUALITY PROTEIN: protein Wnt-2b [K00182]
* WNT2 (104698447): protein Wnt-2 isoform X1 [K00182]
* WNT3A (104686382): protein Wnt-3a [K00312]
* WNT3 (104698529): proto-oncogene Wnt-3 [K00312]
* WNT4 (104697541): protein Wnt-4 isoform X1 [K00408]
* WNT5B (104692240): protein Wnt-5b isoform X1 [K00444]
* WNT5A (104683261): protein Wnt-5a isoform X1 [K00444]
* WNT6 (104693964): protein Wnt-6 isoform X1 [K00445]
* WNT7A (104695759): protein Wnt-7a [K00572]
* WNT7B (104696093): protein Wnt-7b isoform X2 [K00572]
* WNT8B (104696979): protein Wnt-8b [K00714]
* WNT9A (104686381): protein Wnt-9a [K01064]
* WNT9B (104698528): protein Wnt-9b [K01064]
* WNT10A (104694193): protein Wnt-10a [K01357]
* WNT11 (104686964): protein Wnt-11 isoform X1 [K01384]
* 104691341: protein Wnt-11b-like [K01384]
* WNT16 (104686900): protein Wnt-16 [K01558]
* FZD1 (104689341): LOW QUALITY PROTEIN: frizzled-1 [K02432]
* FZD7 (104693786): frizzled-7 [K02432]
* FZD2 (104698542): LOW QUALITY PROTEIN: frizzled-2 [K02235]
* FZD3 (104696888): frizzled-3 isoform X2 [K02329]
* FZD4 (104690317): frizzled-4 [K02354]
* FZD8 (104686527): LOW QUALITY PROTEIN: frizzled-8 [K02375]
* FZD5 (104694145): frizzled-5 [K02375]
* FZD6 (104692703): frizzled-6 isoform X2 [K02376]
* FZD10 (104688742): frizzled-10 [K02842]
* FZD9 (120411028): frizzled-9 [K02842]
* GNAO1 (104687499): guanine nucleotide-binding protein G(o) subunit alpha isoform X1 [K04534]
* 104691989: guanine nucleotide-binding protein G(q) subunit alpha [K04634]
* DVL3 (104687975): segment polarity protein dishevelled homolog DVL-3 isoform X3 [K02353]
* DVL1 (104693398): segment polarity protein dishevelled homolog DVL-1 isoform X1 [K02353]
* GSK3B (104687192): glycogen synthase kinase-3 beta isoform X1 [K03083; EC 2.7.11.26]
* CTNNB1 (104688979): catenin beta-1 isoform X1 [K02105]
* TCF7 (104683724): transcription factor 7 isoform X1 [K02620]
* TCF7L1 (104683181): transcription factor 7-like 1 [K04490]
* TCF7L2 (104695213): transcription factor 7-like 2 isoform X1 [K04491]
* LEF1 (104697293): lymphoid enhancer-binding factor 1 isoform X1 [K04492]
* KITLG (104698430): kit ligand isoform X1 [K05461]
* KIT (104690629): mast/stem cell growth factor receptor Kit isoform X1 [K05091; EC 2.7.10.1]
* HRAS (104691739): GTPase HRas [K02833]
* KRAS (104696163): GTPase KRas isoform X1 [K07827]
* NRAS (104692410): GTPase NRas [K07828]
* RAF1 (104695743): RAF proto-oncogene serine/threonine-protein kinase isoform X1 [K04366; EC 2.7.11.1]
* MAP2K1 (104683880): dual specificity mitogen-activated protein kinase kinase 1 [K04368; EC 2.7.12.2]
* MAP2K2 (104697410): dual specificity mitogen-activated protein kinase kinase 2 [K04369; EC 2.7.12.2]
* MAPK1 (104688782): mitogen-activated protein kinase 1 [K04371; EC 2.7.11.24]
* TYR (104690323): tyrosinase [K00505; EC 1.14.18.1]
* TYRP1 (104685189): 5,6-dihydroxyindole-2-carboxylic acid oxidase [K00506; EC 1.14.18.-]
* DCT (104685963): L-dopachrome tautomerase isoform X1 [K01827; EC 5.3.3.12]
* EDN1 (104691397): endothelin-1 [K16366]
* EDNRB (104695864): endothelin receptor type B [K04198]
* 104691702: endothelin receptor type B-like isoform X1 [K04198]
* GNAI2 (104683249): guanine nucleotide-binding protein G(i) subunit alpha-2 [K04630]
* GNAI1 (104686889): guanine nucleotide-binding protein G(i) subunit alpha-1 [K04630]
* GNAI3 (104692441): guanine nucleotide-binding protein G(i) subunit alpha-3 [K04630]
* PLCB4 (104691520): 1-phosphatidylinositol 4,5-bisphosphate phosphodiesterase beta-4 isoform X1 [K05858; EC 3.1.4.11]
* PLCB2 (104692980): 1-phosphatidylinositol 4,5-bisphosphate phosphodiesterase beta-2 isoform X1 [K05858; EC 3.1.4.11]
* PLCB1 (104691519): 1-phosphatidylinositol 4,5-bisphosphate phosphodiesterase beta-1 isoform X1 [K05858; EC 3.1.4.11]
* CALM1 (104685975): calmodulin-1 [K02183]
* 104695950: calmodulin, striated muscle [K02183]
* CALM2 (104685755): calmodulin-2 [K02183]
* CALML4 (104683871): calmodulin-like protein 4 [K02183]
* CAMK2A (104689694): calcium/calmodulin-dependent protein kinase type II subunit alpha isoform X1 [K04515; EC 2.7.11.17]
* CAMK2D (104696844): calcium/calmodulin-dependent protein kinase type II subunit delta isoform X34 [K04515; EC 2.7.11.17]
* CAMK2B (104683185): LOW QUALITY PROTEIN: calcium/calmodulin-dependent protein kinase type II subunit beta [K04515; EC 2.7.11.17]
* CAMK2G (104697948): calcium/calmodulin-dependent protein kinase type II subunit gamma isoform X1 [K04515; EC 2.7.11.17]
* PRKCA (104696032): protein kinase C alpha type isoform X1 [K02677; EC 2.7.11.13]
* PRKCB (104684988): protein kinase C beta type isoform X1 [K19662; EC 2.7.11.13]

The pathway described above: Melanogenesis - Corvus cornix (hooded crow)
KEGG pathway ccw04916
Class: Organismal Systems > Endocrine system
